Organism: Chara braunii
Source: MapMan bin assignment (PLAZA 5.0)

Subunit beta (1):
CBR_g41723

Subunit gamma (1):
CBR_g4476

Subunit delta/OSCP (1):
CBR_g17944

Subunit delta_ (1):
CBR_g41539

MapMan bin: Cellular respiration > oxidative phosphorylation > ATP synthase complex > peripheral MF1 subcomplex
Identifier: 2.4.6.2
Parent bin: Cellular respiration > oxidative phosphorylation > ATP synthase complex
Child terms with annotated genes: Cellular respiration > oxidative phosphorylation > ATP synthase complex > peripheral MF1 subcomplex > subunit beta (1); Cellular respiration > oxidative phosphorylation > ATP synthase complex > peripheral MF1 subcomplex > subunit gamma (1); Cellular respiration > oxidative phosphorylation > ATP synthase complex > peripheral MF1 subcomplex > subunit delta/OSCP (1); Cellular respiration > oxidative phosphorylation > ATP synthase complex > peripheral MF1 subcomplex > subunit delta_ (1)
